CSNK2A2: predicted functional interactions
Reactome functional interaction network. Organism: Homo sapiens.

- CSNK2A2 has a predicted functional interaction (classifier score) with ASH2L (0.89), BNIP1 (0.89), BOP1 (0.89), BUB1 (0.92), CDC5L (0.88), CDK11A (0.92), CDK11B (0.92), CDK16 (0.92), CDK2 (0.94), CHEK2 (0.89), CTR9 (0.89), CUL3 (0.89), EIF4G2 (0.89), EP400 (0.89), H3-3A (0.89), HDGFL2 (0.91), HMGB1 (0.89), HSP90AB1 (0.89), KDM2B (0.91), MAPK1 (0.92), MAPK3 (0.92), MASTL (0.89), NAP1L1 (0.89), NPM1 (0.91), PAF1 (0.89), PARP1 (0.88), PBK (0.92), PES1 (0.89), PPM1G (0.92), PRKACA (0.88), PRKCA (0.92), PRKDC (0.88), PRPF19 (0.88), RAF1 (0.91), RBBP4 (0.92), RBM5 (0.88), RPA2 (0.92), RPS3 (0.89), RRP1B (0.89), RUVBL1 (0.90), RUVBL2 (0.93), SBF1 (0.89), SIRT1 (0.90), SUDS3 (0.89), TBP (0.89), TOP2A (0.96), TP53BP1 (0.88), WDR5 (0.88), YWHAE (0.89).